A KEGG organism pathway
Organism: Staphylococcus shinii (Prokaryotes > Bacteria > Bacilli > Staphylococcus)
Derived from the reference map by orthology, which does not show that the pathway is active here.
Only part of this genome's gene assignments is listed here.

Reactions
* L-Leucine <=> 4-Methyl-2-oxopentanoate. L-Leucine + 2-Oxoglutarate <=> 4-Methyl-2-oxopentanoate + L-Glutamate (R01090, EC 2.6.1.42). Catalysed by branched-chain amino acid aminotransferase: JMB28_11685.
* 4-Methyl-2-oxopentanoate + Thiamin diphosphate => 3-Methyl-1-hydroxybutyl-ThPP. 4-Methyl-2-oxopentanoate + Thiamin diphosphate <=> 3-Methyl-1-hydroxybutyl-ThPP + CO2 (R07601, EC 1.2.4.4). Catalysed by 2-oxoisovalerate dehydrogenase E1 component subunit alpha: JMB28_07105; 2-oxoisovalerate dehydrogenase E1 component subunit beta: JMB28_07110.
* 3-Methyl-1-hydroxybutyl-ThPP + Enzyme N6-(lipoyl)lysine <=> [Dihydrolipoyllysine-residue (2-methylpropanoyl)transferase] S-(3-methylbutanoyl)dihydrolipoyllysine + Thiamin diphosphate (R07602, EC 1.2.4.4). Catalysed by 2-oxoisovalerate dehydrogenase E1 component subunit alpha: JMB28_07105; 2-oxoisovalerate dehydrogenase E1 component subunit beta: JMB28_07110.
* [Dihydrolipoyllysine-residue (2-methylpropanoyl)transferase] S-(3-methylbutanoyl)dihydrolipoyllysine => 3-Methylbutanoyl-CoA + Enzyme N6-(dihydrolipoyl)lysine. 3-Methylbutanoyl-CoA + Enzyme N6-(dihydrolipoyl)lysine <=> CoA + [Dihydrolipoyllysine-residue (2-methylpropanoyl)transferase] S-(3-methylbutanoyl)dihydrolipoyllysine (R04097, EC 2.3.1.168). Catalysed by 2-oxoisovalerate dehydrogenase E2 component (dihydrolipoyl transacylase): JMB28_07115.
* Enzyme N6-(dihydrolipoyl)lysine => Enzyme N6-(lipoyl)lysine. Enzyme N6-(dihydrolipoyl)lysine + NAD+ <=> Enzyme N6-(lipoyl)lysine + NADH + H+ (R07618, EC 1.8.1.4). Catalysed by dihydrolipoyl dehydrogenase: lpdA (JMB28_07100), lpdA (JMB28_09200).
* 3-Methyl-2-oxobutanoic acid + Thiamin diphosphate => 2-Methyl-1-hydroxypropyl-ThPP. 3-Methyl-2-oxobutanoic acid + Thiamin diphosphate <=> 2-Methyl-1-hydroxypropyl-ThPP + CO2 (R07599, EC 1.2.4.4). Catalysed by 2-oxoisovalerate dehydrogenase E1 component subunit alpha: JMB28_07105; 2-oxoisovalerate dehydrogenase E1 component subunit beta: JMB28_07110.
* 2-Methyl-1-hydroxypropyl-ThPP + Enzyme N6-(lipoyl)lysine <=> [Dihydrolipoyllysine-residue (2-methylpropanoyl)transferase] S-(2-methylpropanoyl)dihydrolipoyllysine + Thiamin diphosphate (R07600, EC 1.2.4.4). Catalysed by 2-oxoisovalerate dehydrogenase E1 component subunit alpha: JMB28_07105; 2-oxoisovalerate dehydrogenase E1 component subunit beta: JMB28_07110.
* (S)-3-Methyl-2-oxopentanoic acid + Thiamin diphosphate => 2-Methyl-1-hydroxybutyl-ThPP. (S)-3-Methyl-2-oxopentanoic acid + Thiamin diphosphate <=> 2-Methyl-1-hydroxybutyl-ThPP + CO2 (R07603, EC 1.2.4.4). Catalysed by 2-oxoisovalerate dehydrogenase E1 component subunit alpha: JMB28_07105; 2-oxoisovalerate dehydrogenase E1 component subunit beta: JMB28_07110.
* Enzyme N6-(lipoyl)lysine + 2-Methyl-1-hydroxybutyl-ThPP => [Dihydrolipoyllysine-residue (2-methylpropanoyl)transferase] S-(2-methylbutanoyl)dihydrolipoyllysine + Thiamin diphosphate. 2-Methyl-1-hydroxybutyl-ThPP + Enzyme N6-(lipoyl)lysine <=> [Dihydrolipoyllysine-residue (2-methylpropanoyl)transferase] S-(2-methylbutanoyl)dihydrolipoyllysine + Thiamin diphosphate (R07604, EC 1.2.4.4). Catalysed by 2-oxoisovalerate dehydrogenase E1 component subunit alpha: JMB28_07105; 2-oxoisovalerate dehydrogenase E1 component subunit beta: JMB28_07110.
* [Dihydrolipoyllysine-residue (2-methylpropanoyl)transferase] S-(2-methylbutanoyl)dihydrolipoyllysine => (S)-2-Methylbutanoyl-CoA + Enzyme N6-(dihydrolipoyl)lysine. (S)-2-Methylbutanoyl-CoA + Enzyme N6-(dihydrolipoyl)lysine <=> CoA + [Dihydrolipoyllysine-residue (2-methylpropanoyl)transferase] S-(2-methylbutanoyl)dihydrolipoyllysine (R03174, EC 2.3.1.168). Catalysed by 2-oxoisovalerate dehydrogenase E2 component (dihydrolipoyl transacylase): JMB28_07115.
* 2-Methylacetoacetyl-CoA => Propanoyl-CoA + Acetyl-CoA. Propanoyl-CoA + Acetyl-CoA <=> CoA + 2-Methylacetoacetyl-CoA (R00927, EC 2.3.1.16). Catalysed by acetyl-CoA acyltransferase: JMB28_13430.
* Acetyl-CoA <=> Acetoacetyl-CoA. 2 Acetyl-CoA <=> CoA + Acetoacetyl-CoA (R00238, EC 2.3.1.16, 2.3.1.9). Catalysed by acetyl-CoA C-acetyltransferase: JMB28_02280, JMB28_11535; acetyl-CoA acyltransferase: JMB28_13430.
* Acetyl-CoA + Acetoacetyl-CoA => (S)-3-Hydroxy-3-methylglutaryl-CoA. (S)-3-Hydroxy-3-methylglutaryl-CoA + CoA <=> Acetyl-CoA + H2O + Acetoacetyl-CoA (R01978, EC 2.3.3.10). Catalysed by hydroxymethylglutaryl-CoA synthase: JMB28_02275.
* [Dihydrolipoyllysine-residue (2-methylpropanoyl)transferase] S-(2-methylpropanoyl)dihydrolipoyllysine => 2-Methylpropanoyl-CoA + Enzyme N6-(dihydrolipoyl)lysine. 2-Methylpropanoyl-CoA + Enzyme N6-(dihydrolipoyl)lysine <=> CoA + [Dihydrolipoyllysine-residue (2-methylpropanoyl)transferase] S-(2-methylpropanoyl)dihydrolipoyllysine (R02662, EC 2.3.1.168). Catalysed by 2-oxoisovalerate dehydrogenase E2 component (dihydrolipoyl transacylase): JMB28_07115.
* (S)-Methylmalonate semialdehyde => Methylmalonate. (S)-Methylmalonate semialdehyde + NAD+ + H2O <=> Methylmalonate + NADH + H+ (R03869, EC 1.2.1.3). Catalysed by aldehyde dehydrogenase (NAD+): JMB28_04525, JMB28_09565, JMB28_13225.
* Acetoacetate <=> Acetoacetyl-CoA. Succinyl-CoA + Acetoacetate <=> Succinate + Acetoacetyl-CoA (R00410, EC 2.8.3.5). Catalysed by 3-oxoacid CoA-transferase subunit A: JMB28_11970; 3-oxoacid CoA-transferase subunit B: JMB28_11965.
* L-Valine <=> 3-Methyl-2-oxobutanoic acid. L-Valine + 2-Oxoglutarate <=> 3-Methyl-2-oxobutanoic acid + L-Glutamate (R01214, EC 2.6.1.42). Catalysed by branched-chain amino acid aminotransferase: JMB28_11685.
* 2-Methyl-3-oxopropanoate => Propanoyl-CoA. 2-Methyl-3-oxopropanoate + CoA + NAD+ <=> Propanoyl-CoA + CO2 + NADH + H+ (R00922, EC 1.2.1.27). Catalysed by malonate-semialdehyde dehydrogenase (acetylating) / methylmalonate-semialdehyde dehydrogenase: JMB28_00565.
* L-Isoleucine <=> (S)-3-Methyl-2-oxopentanoic acid. L-Isoleucine + 2-Oxoglutarate <=> (S)-3-Methyl-2-oxopentanoic acid + L-Glutamate (R02199, EC 2.6.1.42). Catalysed by branched-chain amino acid aminotransferase: JMB28_11685.
* L-3-Aminoisobutanoate <=> (S)-Methylmalonate semialdehyde. L-3-Aminoisobutanoate + 2-Oxoglutarate <=> (S)-Methylmalonate semialdehyde + L-Glutamate (R04188, EC 2.6.1.22). Catalysed by 4-aminobutyrate aminotransferase / (S)-3-amino-2-methylpropionate transaminase / 5-aminovalerate transaminase: gabT (JMB28_01645).

The pathway described above: Valine, leucine and isoleucine degradation - Staphylococcus shinii
KEGG pathway spsd00280
Class: Metabolism > Amino acid metabolism
